UMP biosynthesis via de novo pathway in Pseudonocardia ammonioxydans

Class: Pyrimidine metabolism. Proteins placed by automatic annotation (unreviewed entries).

Sub-pathway: (S)-dihydroorotate from bicarbonate
Step 1 of 3: carbamoyl-phosphate synthase (glutamine-hydrolyzing) (EC 6.3.5.5); glutaminase (EC 3.5.1.2). Genes: carA (SAMN05216207_101743, A0A1I5A8Z6)
  hydrogencarbonate + L-glutamine + 2 ATP + H2O = carbamoyl phosphate + L-glutamate + 2 ADP + phosphate + 2 H(+) [RHEA:18633]
  L-glutamine + H2O = L-glutamate + NH4(+) [RHEA:15889]
Step 1 of 3: carbamoyl-phosphate synthase (glutamine-hydrolyzing) (EC 6.3.5.5); carbamoyl-phosphate synthase (ammonia) (EC 6.3.4.16). Genes: carB (SAMN05216207_101742, A0A1I5A8U5)
  hydrogencarbonate + L-glutamine + 2 ATP + H2O = carbamoyl phosphate + L-glutamate + 2 ADP + phosphate + 2 H(+) [RHEA:18633]
  hydrogencarbonate + NH4(+) + 2 ATP = carbamoyl phosphate + 2 ADP + phosphate + 2 H(+) [RHEA:18029]
Step 2 of 3: aspartate carbamoyltransferase (EC 2.1.3.2). Genes: pyrB (SAMN05216207_101745, A0A1I5AA34)
  carbamoyl phosphate + L-aspartate = N-carbamoyl-L-aspartate + phosphate + H(+) [RHEA:20013]
Step 3 of 3: dihydroorotase (EC 3.5.2.3). Genes: pyrC (SAMN05216207_101744, A0A1I5A928)
  (S)-dihydroorotate + H2O = N-carbamoyl-L-aspartate + H(+) [RHEA:24296]

Sub-pathway: orotate from (S)-dihydroorotate (quinone route)
Step 1 of 1: dihydroorotate dehydrogenase (quinone) (EC 1.3.5.2). Genes: pyrD (SAMN05216207_10442, A0A1I5G779)
  (S)-dihydroorotate + a quinone = orotate + a quinol [RHEA:30187]

Sub-pathway: UMP from orotate
Step 1 of 2: orotate phosphoribosyltransferase (EC 2.4.2.10). Genes: pyrE (SAMN05216207_101073, A0A1I4X5L2)
  orotidine 5'-phosphate + diphosphate = orotate + 5-phospho-alpha-D-ribose 1-diphosphate [RHEA:10380]
Step 2 of 2: orotidine-5'-phosphate decarboxylase (EC 4.1.1.23). Genes: SAMN05216207_101741 (A0A1I5A8R7)
  orotidine 5'-phosphate + H(+) = UMP + CO2 [RHEA:11596]
